A KEGG organism pathway
Organism: Helcococcus kunzii (Prokaryotes > Bacteria > other Bacillota > Helcococcus)
The steps and any description are KEGG's general ones. This genome's genes are matched to them by orthology.
Only part of this genome's gene assignments is listed here.

## Reactions
- Propanoyl phosphate <=> Propanoyl-CoA. Propanoyl-CoA + Orthophosphate <=> Propanoyl phosphate + CoA (R00921, EC 2.3.1.8). Catalysed by phosphate acetyltransferase: pta (HIF96_07985).
- 2-Oxobutanoate <=> Propanoyl-CoA. 2-Oxobutanoate + CoA <=> Propanoyl-CoA + Formate (R06987, EC 2.3.1.54). Catalysed by formate C-acetyltransferase: pflB (HIF96_00825).
- Enzyme N6-(dihydrolipoyl)lysine => Enzyme N6-(lipoyl)lysine. Enzyme N6-(dihydrolipoyl)lysine + NAD+ <=> Enzyme N6-(lipoyl)lysine + NADH + H+ (R07618, EC 1.8.1.4). Catalysed by dihydrolipoyl dehydrogenase: lpdA (HIF96_06570), lpdA (HIF96_09095).

Name of this pathway: Propanoate metabolism - Helcococcus kunzii
KEGG pathway hku00640
Class: Metabolism > Carbohydrate metabolism
